Regulon: evm.TU.supercontig_1780.1 targets
Species: Carica papaya
Database: PlantRegMap
Method: promoter scan with the factor's binding motif, no further support

Genes with the motif in their promoter (388):
evm.TU.contig_28290, evm.TU.contig_30593, evm.TU.contig_32738, evm.TU.contig_32742, evm.TU.contig_32795, evm.TU.contig_33573, evm.TU.contig_33643, evm.TU.contig_34042, evm.TU.contig_34472, evm.TU.contig_35743, evm.TU.contig_36119, evm.TU.contig_36472, evm.TU.contig_37112, evm.TU.contig_37155, evm.TU.contig_38638, evm.TU.contig_38868, evm.TU.contig_39138, evm.TU.contig_39365, evm.TU.contig_39760, evm.TU.contig_40305, evm.TU.contig_40695, evm.TU.contig_41035, evm.TU.contig_41408, evm.TU.contig_41462, evm.TU.contig_42410,
evm.TU.contig_42586, evm.TU.contig_42813, evm.TU.contig_43201, evm.TU.contig_43572, evm.TU.contig_44292, evm.TU.contig_44490, evm.TU.contig_45118, evm.TU.contig_45753, evm.TU.contig_46547, evm.TU.contig_47569, evm.TU.supercontig_0.118, evm.TU.supercontig_0.176, evm.TU.supercontig_0.18, evm.TU.supercontig_0.74, evm.TU.supercontig_0.99, evm.TU.supercontig_1.133, evm.TU.supercontig_1.143, evm.TU.supercontig_1.321, evm.TU.supercontig_1.333, evm.TU.supercontig_1.342, evm.TU.supercontig_1.62, evm.TU.supercontig_10.112, evm.TU.supercontig_10.254, evm.TU.supercontig_10.265, evm.TU.supercontig_10.38,
evm.TU.supercontig_101.51, evm.TU.supercontig_102.28, evm.TU.supercontig_103.50, evm.TU.supercontig_103.80, evm.TU.supercontig_104.105, evm.TU.supercontig_104.33, evm.TU.supercontig_104.98, evm.TU.supercontig_1046.4, evm.TU.supercontig_105.3, evm.TU.supercontig_107.112, evm.TU.supercontig_107.34, evm.TU.supercontig_109.19, evm.TU.supercontig_11.105, evm.TU.supercontig_11.29, evm.TU.supercontig_11.30, evm.TU.supercontig_11.75, evm.TU.supercontig_110.42, evm.TU.supercontig_112.70, evm.TU.supercontig_1135.1, evm.TU.supercontig_114.30, evm.TU.supercontig_115.15, evm.TU.supercontig_115.38, evm.TU.supercontig_115.62, evm.TU.supercontig_116.85, evm.TU.supercontig_119.46,
evm.TU.supercontig_119.83, evm.TU.supercontig_12.56, evm.TU.supercontig_121.8, evm.TU.supercontig_126.12, evm.TU.supercontig_126.7, evm.TU.supercontig_128.12, evm.TU.supercontig_129.10, evm.TU.supercontig_129.11, evm.TU.supercontig_129.36, evm.TU.supercontig_129.66, evm.TU.supercontig_129.67, evm.TU.supercontig_13.12, evm.TU.supercontig_13.194, evm.TU.supercontig_13.216, evm.TU.supercontig_13.279, evm.TU.supercontig_13.307, evm.TU.supercontig_13.51, evm.TU.supercontig_13.52, evm.TU.supercontig_13.8, evm.TU.supercontig_1318.1, evm.TU.supercontig_132.14, evm.TU.supercontig_132.2, evm.TU.supercontig_138.15, evm.TU.supercontig_139.65, evm.TU.supercontig_14.4,
evm.TU.supercontig_14.44, evm.TU.supercontig_14.60, evm.TU.supercontig_14.72, evm.TU.supercontig_140.28, evm.TU.supercontig_140.49, evm.TU.supercontig_142.12, evm.TU.supercontig_144.29, evm.TU.supercontig_145.18, evm.TU.supercontig_149.18, evm.TU.supercontig_15.113, evm.TU.supercontig_15.73, evm.TU.supercontig_150.19, evm.TU.supercontig_1556.1, evm.TU.supercontig_1556.2, evm.TU.supercontig_157.2, evm.TU.supercontig_157.40, evm.TU.supercontig_158.8, evm.TU.supercontig_159.3, evm.TU.supercontig_16.116, evm.TU.supercontig_16.12, evm.TU.supercontig_16.165, evm.TU.supercontig_16.68, evm.TU.supercontig_160.17, evm.TU.supercontig_1608.1, evm.TU.supercontig_162.28,
evm.TU.supercontig_163.2, evm.TU.supercontig_164.1, evm.TU.supercontig_168.15, evm.TU.supercontig_1686.2, evm.TU.supercontig_169.16, evm.TU.supercontig_17.110, evm.TU.supercontig_17.201, evm.TU.supercontig_171.18, evm.TU.supercontig_171.34, evm.TU.supercontig_171.39, evm.TU.supercontig_178.27, evm.TU.supercontig_179.5, evm.TU.supercontig_18.107, evm.TU.supercontig_18.198, evm.TU.supercontig_18.58, evm.TU.supercontig_182.5, evm.TU.supercontig_1820.1, evm.TU.supercontig_1834.1, evm.TU.supercontig_188.23, evm.TU.supercontig_1884.2, evm.TU.supercontig_19.131, evm.TU.supercontig_19.41, evm.TU.supercontig_19.61, evm.TU.supercontig_190.7, evm.TU.supercontig_190.9,
evm.TU.supercontig_195.38, evm.TU.supercontig_195.39, evm.TU.supercontig_196.7, evm.TU.supercontig_197.11, evm.TU.supercontig_2.100, evm.TU.supercontig_2.141, evm.TU.supercontig_2.161, evm.TU.supercontig_2.187, evm.TU.supercontig_2.222, evm.TU.supercontig_20.105, evm.TU.supercontig_200.33, evm.TU.supercontig_200.34, evm.TU.supercontig_201.12, evm.TU.supercontig_2048.1, evm.TU.supercontig_21.111, evm.TU.supercontig_21.128, evm.TU.supercontig_21.131, evm.TU.supercontig_21.190, evm.TU.supercontig_21.197, evm.TU.supercontig_21.39, evm.TU.supercontig_213.5, evm.TU.supercontig_216.13, evm.TU.supercontig_219.2, evm.TU.supercontig_22.8, evm.TU.supercontig_222.15,
evm.TU.supercontig_2247.1, evm.TU.supercontig_225.2, evm.TU.supercontig_23.122, evm.TU.supercontig_23.21, evm.TU.supercontig_238.5, evm.TU.supercontig_24.45, evm.TU.supercontig_24.49, evm.TU.supercontig_246.8, evm.TU.supercontig_25.3, evm.TU.supercontig_25.44, evm.TU.supercontig_26.129, evm.TU.supercontig_26.230, evm.TU.supercontig_26.261, evm.TU.supercontig_26.289, evm.TU.supercontig_261.4, evm.TU.supercontig_27.16, evm.TU.supercontig_27.227, evm.TU.supercontig_27.228, evm.TU.supercontig_27.235, evm.TU.supercontig_27.249, evm.TU.supercontig_27.255, evm.TU.supercontig_27.4, evm.TU.supercontig_276.4, evm.TU.supercontig_28.13, evm.TU.supercontig_28.54,
evm.TU.supercontig_281.3, evm.TU.supercontig_29.105, evm.TU.supercontig_29.192, evm.TU.supercontig_29.49, evm.TU.supercontig_3.271, evm.TU.supercontig_3.323, evm.TU.supercontig_3.510, evm.TU.supercontig_3.77, evm.TU.supercontig_30.132, evm.TU.supercontig_30.15, evm.TU.supercontig_30.151, evm.TU.supercontig_30.62, evm.TU.supercontig_303.4, evm.TU.supercontig_305.4, evm.TU.supercontig_3079.1, evm.TU.supercontig_31.64, evm.TU.supercontig_31.83, evm.TU.supercontig_3102.2, evm.TU.supercontig_32.127, evm.TU.supercontig_32.36, evm.TU.supercontig_33.132, evm.TU.supercontig_33.170, evm.TU.supercontig_33.24, evm.TU.supercontig_33.34, evm.TU.supercontig_33.95,
evm.TU.supercontig_334.3, evm.TU.supercontig_34.44, evm.TU.supercontig_34.81, evm.TU.supercontig_36.151, evm.TU.supercontig_36.17, evm.TU.supercontig_36.185, evm.TU.supercontig_36.201, evm.TU.supercontig_37.132, evm.TU.supercontig_3792.1, evm.TU.supercontig_38.38, evm.TU.supercontig_38.6, evm.TU.supercontig_382.2, evm.TU.supercontig_39.55, evm.TU.supercontig_390.5, evm.TU.supercontig_4.103, evm.TU.supercontig_4.126, evm.TU.supercontig_4.140, evm.TU.supercontig_4.189, evm.TU.supercontig_40.68, evm.TU.supercontig_40.69, evm.TU.supercontig_400.1, evm.TU.supercontig_41.84, evm.TU.supercontig_425.2, evm.TU.supercontig_43.125, evm.TU.supercontig_43.6,
evm.TU.supercontig_44.111, evm.TU.supercontig_44.136, evm.TU.supercontig_441.2, evm.TU.supercontig_452.1, evm.TU.supercontig_46.112, evm.TU.supercontig_46.99, evm.TU.supercontig_48.191, evm.TU.supercontig_48.195, evm.TU.supercontig_48.207, evm.TU.supercontig_48.94, evm.TU.supercontig_480.4, evm.TU.supercontig_49.1, evm.TU.supercontig_49.148, evm.TU.supercontig_49.161, evm.TU.supercontig_49.92, evm.TU.supercontig_494.4, evm.TU.supercontig_5.106, evm.TU.supercontig_5.146, evm.TU.supercontig_5.167, evm.TU.supercontig_5.25, evm.TU.supercontig_5.320, evm.TU.supercontig_5.347, evm.TU.supercontig_5.54, evm.TU.supercontig_5.89, evm.TU.supercontig_50.88,
evm.TU.supercontig_5007.1, evm.TU.supercontig_51.47, evm.TU.supercontig_514.3, evm.TU.supercontig_52.136, evm.TU.supercontig_52.146, evm.TU.supercontig_52.55, evm.TU.supercontig_52.90, evm.TU.supercontig_53.133, evm.TU.supercontig_56.92, evm.TU.supercontig_57.39, evm.TU.supercontig_57.51, evm.TU.supercontig_58.126, evm.TU.supercontig_58.78, evm.TU.supercontig_58.97, evm.TU.supercontig_589.3, evm.TU.supercontig_6.6, evm.TU.supercontig_6.66, evm.TU.supercontig_6.77, evm.TU.supercontig_60.24, evm.TU.supercontig_60.62, evm.TU.supercontig_60.66, evm.TU.supercontig_60.75, evm.TU.supercontig_608.3, evm.TU.supercontig_61.19, evm.TU.supercontig_62.57,
evm.TU.supercontig_62.85, evm.TU.supercontig_621.2, evm.TU.supercontig_63.18, evm.TU.supercontig_637.1, evm.TU.supercontig_64.158, evm.TU.supercontig_65.35, evm.TU.supercontig_66.19, evm.TU.supercontig_66.5, evm.TU.supercontig_66.56, evm.TU.supercontig_67.59, evm.TU.supercontig_677.4, evm.TU.supercontig_694.2, evm.TU.supercontig_7.199, evm.TU.supercontig_7.32, evm.TU.supercontig_7.53, evm.TU.supercontig_7.90, evm.TU.supercontig_7.95, evm.TU.supercontig_70.124, evm.TU.supercontig_70.42, evm.TU.supercontig_706.5, evm.TU.supercontig_72.22, evm.TU.supercontig_73.14, evm.TU.supercontig_73.40, evm.TU.supercontig_74.44, evm.TU.supercontig_74.82,
evm.TU.supercontig_75.41, evm.TU.supercontig_753.2, evm.TU.supercontig_762.1, evm.TU.supercontig_77.54, evm.TU.supercontig_77.88, evm.TU.supercontig_77.98, evm.TU.supercontig_78.35, evm.TU.supercontig_78.46, evm.TU.supercontig_793.1, evm.TU.supercontig_8.202, evm.TU.supercontig_8.222, evm.TU.supercontig_8.308, evm.TU.supercontig_80.127, evm.TU.supercontig_81.110, evm.TU.supercontig_81.141, evm.TU.supercontig_81.157, evm.TU.supercontig_81.158, evm.TU.supercontig_81.41, evm.TU.supercontig_81.43, evm.TU.supercontig_81.44, evm.TU.supercontig_81.53, evm.TU.supercontig_81.61, evm.TU.supercontig_83.55, evm.TU.supercontig_838.1, evm.TU.supercontig_85.15,
evm.TU.supercontig_87.113, evm.TU.supercontig_87.116, evm.TU.supercontig_87.90, evm.TU.supercontig_89.5, evm.TU.supercontig_9.126, evm.TU.supercontig_9.143, evm.TU.supercontig_9.149, evm.TU.supercontig_9.165, evm.TU.supercontig_9.201, evm.TU.supercontig_9.250, evm.TU.supercontig_9.282, evm.TU.supercontig_9.306, evm.TU.supercontig_9.88, evm.TU.supercontig_90.43, evm.TU.supercontig_903.2, evm.TU.supercontig_911.2, evm.TU.supercontig_92.47, evm.TU.supercontig_95.47, evm.TU.supercontig_953.3, evm.TU.supercontig_969.2, evm.TU.supercontig_97.11, evm.TU.supercontig_98.1, evm.TU.supercontig_98.2, evm.TU.supercontig_99.57, evm.TU.supercontig_996.2,
gevm.TU.contig_24967.7, gevm.TU.contig_25364.3, gevm.TU.contig_30825.1, gevm.TU.contig_30825.2, gevm.TU.contig_30912.1, gevm.TU.contig_30912.2, gevm.TU.contig_30992.3, gevm.TU.contig_33197.1, gevm.TU.contig_33276.3, gevm.TU.contig_35467.1, gevm.TU.contig_36520.2, gevm.TU.contig_38482.2, gevm.TU.contig_40543.2
